LPS core biosynthesis in Polaribacter aquimarinus

Class: Bacterial outer membrane biogenesis. Proteins placed by automatic annotation (unreviewed entries).

Member: lipid IVA 3-deoxy-D-manno-octulosonic acid transferase (EC 2.4.99.12). Genes: DIS07_04385 (A0A2U2JBG7)
  lipid IVA (E. coli) + CMP-3-deoxy-beta-D-manno-octulosonate = alpha-Kdo-(2->6)-lipid IVA (E. coli) + CMP + H(+) [RHEA:28066]
